Organism: Mycobacteroides stephanolepidis. Proteins placed by automatic annotation (unreviewed entries).

Sub-pathway: succinyl-CoA from propanoyl-CoA
Step 3 of 3: methylmalonyl-CoA mutase (EC 5.4.99.2). Genes: MSTE_02652 (A0A1Z4EYF1)
  (R)-methylmalonyl-CoA = succinyl-CoA [RHEA:22888]

Pathway: propanoyl-CoA degradation (metabolic intermediate metabolism) in Mycobacteroides stephanolepidis.
